Glycine cleavage in Nisaea acidiphila MEBiC11861

Genome GCF_024662015.1 (Alphaproteobacteria); 5 of 5 orthologous groups present.

- GcvP1, Glycine cleavage system protein P (pyridoxal-binding), N-terminal domain (COG0403; EC 1.4.4.2): NUH88_RS15005 (WP_257772224.1, 961 aa)
  N(6)-[(R)-lipoyl]-L-lysyl-[glycine-cleavage complex H protein] + glycine + H(+) = N(6)-[(R)-S(8)-aminomethyldihydrolipoyl]-L-lysyl-[glycine-cleavage complex H protein] + CO2
- GcvP2, Glycine cleavage system protein P (pyridoxal-binding), C-terminal domain (COG1003; EC 1.4.4.2): NUH88_RS15005 (WP_257772224.1, 961 aa)
  N(6)-[(R)-lipoyl]-L-lysyl-[glycine-cleavage complex H protein] + glycine + H(+) = N(6)-[(R)-S(8)-aminomethyldihydrolipoyl]-L-lysyl-[glycine-cleavage complex H protein] + CO2
- GcvT, Glycine cleavage system protein T (aminomethyltransferase) (COG0404; EC 2.1.2.10): NUH88_RS01800 (WP_257769604.1, 1010 aa), NUH88_RS07300 (WP_257771025.1, 813 aa), NUH88_RS15015 (WP_257767215.1, 365 aa), NUH88_RS15070 (WP_257767226.1, 805 aa), NUH88_RS15145 (WP_257767240.1, 1003 aa), NUH88_RS19175 (WP_257768220.1, 803 aa)
  N(6)-[(R)-S(8)-aminomethyldihydrolipoyl]-L-lysyl-[protein] + (6S)-5,6,7,8-tetrahydrofolate = N(6)-[(R)-dihydrolipoyl]-L-lysyl-[protein] + (6R)-5,10-methylene-5,6,7,8-tetrahydrofolate + NH4(+)
- GcvH, Glycine cleavage system protein H (lipoate-binding) (COG0509): NUH88_RS15010 (WP_257767214.1, 123 aa)
- Lpd, Dihydrolipoyl dehydrogenase (COG1249; EC 1.8.1.4): NUH88_RS00550 (WP_257769296.1, 465 aa), NUH88_RS09875 (WP_257771796.1, 485 aa), NUH88_RS11605 (WP_257766573.1, 468 aa), NUH88_RS19770 (WP_257768395.1, 459 aa)
  N(6)-[(R)-dihydrolipoyl]-L-lysyl-[protein] + NAD(+) = N(6)-[(R)-lipoyl]-L-lysyl-[protein] + NADH + H(+)
